A KEGG organism pathway
Organism: Oncorhynchus gorbuscha (pink salmon) (Eukaryotes > Animals > Fishes > other Teleostei) (part 2 of 2)
The steps and any description are KEGG's general ones. This genome's genes are matched to them by orthology.

## Genes
  124036431: proteinase-activated receptor 3-like isoform X1 [K04235]
  123993492: proteinase-activated receptor 4-like [K04236]
  124010790: proteinase-activated receptor 4-like [K04236]
  hcrtr2 (124039359): orexin receptor type 2 [K04239]
  123999825: neuropeptide FF receptor 1-like [K04240]
  124000549: neuropeptide FF receptor 1-like [K04240]
  124033251: neuropeptide FF receptor 1-like [K04240]
  124034929: neuropeptide FF receptor 1-like [K04240]
  124048833: neuropeptide FF receptor 1-like [K04240]
  123998141: urotensin-2 receptor-like [K04241]
  124006521: urotensin-2 receptor-like [K04241]
  uts2r4 (124018680): urotensin-2 receptor [K04241]
  124039283: urotensin-2 receptor [K04241]
  124040091: urotensin-2 receptor-like isoform X1 [K04241]
  124047545: urotensin-2 receptor-like [K04241]
  124047563: urotensin-2 receptor-like [K04241]
  fshr (124040049): follicle-stimulating hormone receptor isoform X1 [K04247]
  124038644: lutropin-choriogonadotropic hormone receptor-like isoform X1 [K04248]
  lhcgr (124040299): lutropin-choriogonadotropic hormone receptor isoform X1 [K04248]
  124040313: lutropin-choriogonadotropic hormone receptor-like [K04248]
  123995387: LOW QUALITY PROTEIN: thyrotropin receptor-like [K04249]
  tshr (124016925): thyrotropin receptor [K04249]
  124046731: thyrotropin receptor-like [K04249]
  123998683: prostaglandin E2 receptor EP1 subtype-like [K04258]
  124000137: prostaglandin E2 receptor EP1 subtype-like [K04258]
  ptger1a (124004011): prostaglandin E receptor 1a (subtype EP1) [K04258]
  124015394: prostaglandin E2 receptor EP1 subtype-like [K04258]
  124015928: prostaglandin E2 receptor EP1 subtype-like isoform X1 [K04258]
  123991665: prostaglandin E2 receptor EP2 subtype-like [K04259]
  123995723: prostaglandin E2 receptor EP2 subtype-like [K04259]
  124001151: prostaglandin E2 receptor EP2 subtype-like [K04259]
  ptger2a (124045197): prostaglandin E receptor 2a (subtype EP2) isoform X1 [K04259]
  ptger3 (123995526): prostaglandin E2 receptor EP3 subtype [K04260]
  123997510: prostaglandin E2 receptor EP4 subtype-like [K04261]
  123998221: prostaglandin E2 receptor EP4 subtype-like [K04261]
  124006766: prostaglandin E2 receptor EP4 subtype-like [K04261]
  124009832: prostaglandin E2 receptor EP4 subtype-like [K04261]
  124033228: prostaglandin E2 receptor EP4 subtype-like [K04261]
  124036547: prostaglandin E2 receptor EP4 subtype-like [K04261]
  124049143: prostaglandin E2 receptor EP4 subtype-like [K04261]
  ptgfr (123995677): prostaglandin F2-alpha receptor [K04262]
  123993068: prostacyclin receptor-like [K04263]
  124005610: prostacyclin receptor-like [K04263]
  tbxa2r (123991157): thromboxane A2 receptor isoform X1 [K04264]
  123997469: thromboxane A2 receptor-like isoform X1 [K04264]
  123998034: uncharacterized protein LOC123998034 [K04265]
  124002436: adenosine receptor A1-like [K04265]
  124004349: adenosine receptor A3-like [K04265]
  124004354: adenosine receptor A1-like [K04265]
  124021078: adenosine receptor A1-like [K04265]
  124031600: adenosine receptor A1 isoform X1 [K04265]
  124031601: adenosine receptor A1-like [K04265]
  adora1b (124032361): adenosine receptor A1b [K04265]
  124007524: adenosine receptor A2b-like [K04266]
  124033353: adenosine receptor A2b-like [K04266]
  124035178: adenosine receptor A2b-like [K04266]
  124047897: adenosine receptor A2b-like [K04266]
  adora2b (123994587): adenosine receptor A2b [K04267]
  124000727: adenosine receptor A2b-like [K04267]
  124046765: adenosine receptor A2b-like [K04267]
  124046638: adenosine receptor A3 [K04268]
  123993879: P2Y purinoceptor 2-like [K04269]
  124006311: P2Y purinoceptor 2-like [K04269]
  123992500: LOW QUALITY PROTEIN: P2Y purinoceptor 1-like [K04270]
  124003883: P2Y purinoceptor 1-like [K04270]
  p2ry1 (124005480): P2Y purinoceptor 1 [K04270]
  124018673: P2Y purinoceptor 1-like [K04270]
  124031880: succinate receptor 1-like [K04270]
  124046035: P2Y purinoceptor 1-like [K04270]
  123994068: P2Y purinoceptor 4-like [K04271]
  124010411: P2Y purinoceptor 4-like isoform X1 [K04271]
  si:dkey-6n21.13 (124014532): P2Y purinoceptor 3 [K04271]
  123994255: P2Y purinoceptor 3-like [K04272]
  124005973: P2Y purinoceptor 3-like [K04272]
  lpar6a (123993865): lysophosphatidic acid receptor 6a [K04273]
  123999299: lysophosphatidic acid receptor 6-like [K04273]
  124007853: lysophosphatidic acid receptor 6-like [K04273]
  124009684: lysophosphatidic acid receptor 6-like [K04273]
  124013592: lysophosphatidic acid receptor 6-like [K04273]
  p2ry10 (123994230): putative P2Y purinoceptor 10 isoform X1 [K04274]
  lpar5b (123994166): lysophosphatidic acid receptor 5b [K04275]
  124011261: lysophosphatidic acid receptor 4-like [K04275]
  124011572: lysophosphatidic acid receptor 4-like [K04275]
  124022894: lysophosphatidic acid receptor 6-like [K04275]
  124045139: lysophosphatidic acid receptor 6-like [K04275]
  123990654: cannabinoid receptor type 1A-like [K04277]
  cnr1 (123995663): cannabinoid receptor 1 [K04277]
  124002107: cannabinoid receptor type 1A-like [K04277]
  124046283: cannabinoid receptor type 1A-like [K04277]
  123997785: cannabinoid receptor 2-like [K04278]
  124005401: cannabinoid receptor 2-like [K04278]
  124002065: platelet-activating factor receptor-like [K04279]
  124045209: platelet-activating factor receptor-like [K04279]
  gnrhr4 (123992547): gonadotropin releasing hormone receptor 4 [K04280]
  124005717: gonadotropin-releasing hormone II receptor-like [K04280]
  124005727: gonadotropin-releasing hormone II receptor-like [K04280]
  124012839: gonadotropin-releasing hormone II receptor-like [K04280]
  124042776: gonadotropin-releasing hormone II receptor-like [K04280]
  123992324: thyrotropin-releasing hormone receptor-like [K04282]
  123996384: thyrotropin-releasing hormone receptor-like [K04282]
  124006160: LOW QUALITY PROTEIN: thyrotropin-releasing hormone receptor-like [K04282]
  trhr2 (124007291): thyrotropin releasing hormone receptor 2 [K04282]
  trhrb (124013222): thyrotropin-releasing hormone receptor b [K04282]
  124022770: thyrotropin-releasing hormone receptor-like [K04282]
  124045128: thyrotropin-releasing hormone receptor-like [K04282]
  124006471: growth hormone secretagogue receptor type 1-like [K04284]
  124008404: growth hormone secretagogue receptor type 1-like isoform X1 [K04284]
  124011171: growth hormone secretagogue receptor type 1-like isoform X1 [K04284]
  124001747: melatonin receptor type 1A-A [K04285]
  124011147: melatonin receptor type 1A-A-like [K04285]
  mtnr1al (124011595): melatonin receptor type 1A-like [K04285]
  124013274: melatonin receptor type 1A-A-like [K04285]
  123992577: melatonin receptor type 1B-B-like [K04286]
  124005676: LOW QUALITY PROTEIN: melatonin receptor type 1B-B-like [K04286]
  s1pr1 (123991332): sphingosine 1-phosphate receptor 1 [K04288]
  123996579: sphingosine 1-phosphate receptor 1 [K04288]
  124000117: lysophosphatidic acid receptor 1 [K04289]
  124047991: lysophosphatidic acid receptor 1-like [K04289]
  123997641: LOW QUALITY PROTEIN: sphingosine 1-phosphate receptor 3-like [K04290]
  124000180: sphingosine 1-phosphate receptor 3 [K04290]
  124037052: sphingosine 1-phosphate receptor 3-like [K04290]
  lpar2a (123999016): lysophosphatidic acid receptor 2a isoform X1 [K04291]
  lpar2b (124015166): lysophosphatidic acid receptor 2b isoform X1 [K04291]
  123999468: sphingosine 1-phosphate receptor 2-like [K04292]
  124015653: sphingosine 1-phosphate receptor 2-like [K04292]
  123996848: sphingosine 1-phosphate receptor 4-like [K04293]
  123998632: sphingosine 1-phosphate receptor 4-like [K04293]
  lpar3 (123994956): lysophosphatidic acid receptor 3 [K04294]
  123998929: sphingosine 1-phosphate receptor 1-like [K04295]
  124015409: sphingosine 1-phosphate receptor 1-like [K04295]
  s1pr5b (124016298): sphingosine 1-phosphate receptor 5b [K04295]
  123997272: leukotriene B4 receptor 1-like [K04296]
  124008466: leukotriene B4 receptor 1-like [K04296]
  124014227: leukotriene B4 receptor 1-like [K04296]
  124014525: leukotriene B4 receptor 1-like [K04296]
  124018342: type-2 angiotensin II receptor-like [K04296]
  124022293: type-2 angiotensin II receptor-like [K04296]
  124023146: type-2 angiotensin II receptor-like [K04296]
  124033567: leukotriene B4 receptor 1-like [K04296]
  124034852: C5a anaphylatoxin chemotactic receptor 1-like [K04296]
  124035011: leukotriene B4 receptor 1-like [K04296]
  124035012: leukotriene B4 receptor 1-like [K04296]
  ltb4r2b (124009969): leukotriene B4 receptor 2b [K04297]
  124040858: leukotriene B4 receptor 1-like [K04297]
  123992428: P2Y purinoceptor 14 [K04299]
  123993133: P2Y purinoceptor 14-like isoform X1 [K04299]
  123993516: relaxin receptor 1-like [K04306]
  124010684: relaxin receptor 1-like [K04306]
  123995215: relaxin receptor 2-like [K04307]
  123999810: relaxin receptor 1-like [K04307]
  124006597: relaxin receptor 2-like isoform X1 [K04307]
  124008805: relaxin receptor 1-like [K04307]
  123993052: prolactin-releasing peptide receptor-like [K04314]
  123998563: prolactin-releasing peptide receptor-like [K04314]
  123998582: prolactin-releasing peptide receptor-like [K04314]
  prlh2r (124001770): prolactin releasing hormone 2 receptor [K04314]
  si:dkey-202l22.3 (124006361): 7 transmembrane receptor domain-containing protein [K04314]
  124034326: prolactin-releasing peptide receptor-like [K04314]
  124035214: prolactin-releasing peptide receptor-like [K04314]
  124047848: prolactin-releasing peptide receptor-like [K04314]
  123999034: melanin-concentrating hormone receptor 1-like [K04320]
  124003222: melanin-concentrating hormone receptor 1-like [K04320]
  mchr1b (124015180): melanin-concentrating hormone receptor 1 [K04320]
  cysltr1 (123994231): cysteinyl leukotriene receptor 1 [K04322]
  124004156: cysteinyl leukotriene receptor 2-like [K04322]
  124011298: cysteinyl leukotriene receptor 1-like [K04322]
  124019287: cysteinyl leukotriene receptor 2-like isoform X1 [K04322]
  cysltr2b (123994132): cysteinyl leukotriene receptor 2 isoform X1 [K04323]
  123994360: cysteinyl leukotriene receptor 2-like [K04323]
  123999205: cysteinyl leukotriene receptor 2-like [K04323]
  124013377: calcitonin gene-related peptide type 1 receptor-like [K04576]
  124042723: calcitonin gene-related peptide type 1 receptor-like [K04576]
  124020904: calcitonin gene-related peptide type 1 receptor-like isoform X1 [K04577]
  124025108: calcitonin gene-related peptide type 1 receptor-like isoform X1 [K04577]
  124032075: calcitonin gene-related peptide type 1 receptor-like [K04577]
  124043816: calcitonin gene-related peptide type 1 receptor isoform X1 [K04577]
  124044237: calcitonin gene-related peptide type 1 receptor-like [K04577]
  124045848: calcitonin gene-related peptide type 1 receptor-like isoform X1 [K04577]
  crhr1 (124000145): corticotropin-releasing factor receptor 1 [K04578]
  124016118: corticotropin-releasing factor receptor 1-like [K04578]
  124009703: corticotropin-releasing factor receptor 2 isoform X1 [K04579]
  124041733: corticotropin-releasing factor receptor 2-like [K04579]
  124005012: glucagon receptor-like [K04580]
  123989602: glucagon-like peptide 2 receptor [K04582]
  124040123: glucagon-like peptide 2 receptor isoform X1 [K04582]
  124018370: glucagon receptor-like [K04583]
  124018371: glucagon receptor-like [K04583]
  124022089: glucagon receptor-like [K04583]
  124022398: glucagon receptor-like [K04583]
  124029802: glucagon receptor-like [K04583]
  124029814: glucagon receptor-like [K04583]
  124047605: glucagon receptor-like [K04583]
  123995685: LOW QUALITY PROTEIN: growth hormone-releasing hormone receptor-like [K04584]
  123997827: growth hormone-releasing hormone receptor-like [K04584]
  124025690: growth hormone-releasing hormone receptor-like [K04584]
  124010255: parathyroid hormone/parathyroid hormone-related peptide receptor-like [K04585]
  124028586: LOW QUALITY PROTEIN: parathyroid hormone/parathyroid hormone-related peptide receptor-like [K04585]
  pth1r (124040886): parathyroid hormone/parathyroid hormone-related peptide receptor [K04585]
  pth3r (124047755): parathyroid hormone 3 receptor [K04585]
  124008516: parathyroid hormone 2 receptor-like [K04586]
  124010416: parathyroid hormone 2 receptor-like isoform X1 [K04586]
  124029851: parathyroid hormone 2 receptor-like [K04586]
  124042913: parathyroid hormone 2 receptor-like isoform X1 [K04586]
  123996696: pituitary adenylate cyclase-activating polypeptide type I receptor-like isoform X1 [K04587]
  124041060: pituitary adenylate cyclase-activating polypeptide type I receptor-like isoform X1 [K04587]
  124008313: LOW QUALITY PROTEIN: secretin receptor-like [K04588]
  124010523: secretin receptor-like isoform X1 [K04588]
  124044443: secretin receptor [K04588]
  123996357: pituitary adenylate cyclase-activating polypeptide type I receptor-like [K04589]
  124009992: vasoactive intestinal polypeptide receptor-like [K04589]
  124038696: pituitary adenylate cyclase-activating polypeptide type I receptor-like [K04589]
  vipr1b (124039079): vasoactive intestinal polypeptide receptor 1b [K04589]
  ghrhr2 (124047751): growth hormone releasing hormone receptor 2 [K04589]
  123991276: vasoactive intestinal polypeptide receptor 2-like isoform X1 [K04590]
  124009981: vasoactive intestinal polypeptide receptor 2-like isoform X1 [K04590]
  124039515: vasoactive intestinal polypeptide receptor 2-like [K04590]
  124041905: vasoactive intestinal polypeptide receptor 2-like [K04590]
  grm1a (123991025): metabotropic glutamate receptor 1 isoform X1 [K04603]
  123995242: metabotropic glutamate receptor 1-like isoform X1 [K04603]
  124001165: metabotropic glutamate receptor 1-like isoform X1 [K04603]
  124046699: metabotropic glutamate receptor 1-like isoform X1 [K04603]
  123993915: metabotropic glutamate receptor 5-like [K04604]
  124005922: metabotropic glutamate receptor 5-like [K04604]
  124003463: metabotropic glutamate receptor 2-like [K04605]
  124003512: metabotropic glutamate receptor 2-like [K04605]
  124019644: metabotropic glutamate receptor 2-like [K04605]
  124029194: metabotropic glutamate receptor 2-like isoform X1 [K04605]
  123992608: metabotropic glutamate receptor 3-like [K04606]
  124036234: metabotropic glutamate receptor 3-like isoform X1 [K04606]
  124003931: metabotropic glutamate receptor 4-like isoform X1 [K04607]
  124031612: metabotropic glutamate receptor 4-like [K04607]
  124032048: metabotropic glutamate receptor 4-like [K04607]
  124045880: metabotropic glutamate receptor 4-like isoform X1 [K04607]
  124003660: metabotropic glutamate receptor 6-like [K04608]
  grm6b (124031491): glutamate receptor, metabotropic 6b isoform X1 [K04608]
  grm6a (124045009): glutamate receptor, metabotropic 6a [K04608]
  124003943: metabotropic glutamate receptor 7-like [K04609]
  grm7 (124025449): metabotropic glutamate receptor 7 isoform X1 [K04609]
  124031678: metabotropic glutamate receptor 7-like isoform X1 [K04609]
  124045026: metabotropic glutamate receptor 7-like isoform X1 [K04609]
  123994629: metabotropic glutamate receptor 8-like isoform X1 [K04610]
  124010467: metabotropic glutamate receptor 8-like [K04610]
  124014402: metabotropic glutamate receptor 8-like isoform X1 [K04610]
  124037023: metabotropic glutamate receptor 8-like [K04610]
  123997656: gamma-aminobutyric acid type B receptor subunit 1-like [K04615]
  124005457: gamma-aminobutyric acid type B receptor subunit 1-like isoform X1 [K04615]
  124012997: gamma-aminobutyric acid type B receptor subunit 2-like [K04615]
  124013436: gamma-aminobutyric acid type B receptor subunit 1-like isoform X1 [K04615]
  124043145: gamma-aminobutyric acid type B receptor subunit 1-like [K04615]
  gabbr2 (124043264): gamma-aminobutyric acid type B receptor subunit 2 [K04615]
  124042984: probable G-protein coupled receptor 156 [K04617]
  124024559: acetylcholine receptor subunit alpha [K04803]
  123991527: neuronal acetylcholine receptor subunit alpha-2-like isoform X1 [K04804]
  124033133: neuronal acetylcholine receptor subunit alpha-3-like [K04805]
  chrna4b (124021709): nicotinic acetylcholine receptor alpha-4 [K04806]
  124026550: nicotinic acetylcholine receptor alpha-4 [K04806]
  124035782: neuronal acetylcholine receptor subunit alpha-5-like [K04807]
  124026767: neuronal acetylcholine receptor subunit alpha-9-I isoform X1 [K04810]
  124026867: LOW QUALITY PROTEIN: neuronal acetylcholine receptor subunit alpha-9-I-like [K04810]
  124008754: nicotinic acetylcholine receptor beta-1 [K04812]
  chrnb1 (124014294): nicotinic acetylcholine receptor beta-1 [K04812]
  123998240: LOW QUALITY PROTEIN: neuronal acetylcholine receptor subunit beta-2-like [K04813]
  124011190: neuronal acetylcholine receptor subunit beta-2-like [K04813]
  124027091: neuronal acetylcholine receptor subunit beta-2-like [K04813]
  124011445: nicotinic acetylcholine receptor beta-3 [K04814]
  chrnb3a (124020736): nicotinic acetylcholine receptor beta-3 [K04814]
  chrnd (123990237): nicotinic acetylcholine receptor delta [K04816]
  124000319: nicotinic acetylcholine receptor epsilon [K04817]
  chrng (124009947): nicotinic acetylcholine receptor gamma [K04818]
  123990198: trace amine-associated receptor 13c-like [K05051]
  123991063: trace amine-associated receptor 13c-like [K05051]
  123991130: trace amine-associated receptor 13c-like [K05051]
  123991181: trace amine-associated receptor 5-like [K05051]
  123991236: trace amine-associated receptor 7h-like [K05051]
  123991297: trace amine-associated receptor 6-like [K05051]
  123991425: trace amine-associated receptor 13c-like [K05051]
  123991596: trace amine-associated receptor 1-like [K05051]
  123991597: trace amine-associated receptor 13c-like [K05051]
  123991598: trace amine-associated receptor 13c-like [K05051]
  123991599: trace amine-associated receptor 1-like [K05051]
  123991680: trace amine-associated receptor 13c-like [K05051]
  123992510: trace amine-associated receptor 13c-like [K05051]
  123994347: trace amine-associated receptor 1-like [K05051]
  123995530: trace amine-associated receptor 1-like [K05051]
  123995531: trace amine-associated receptor 1-like [K05051]
  123995532: trace amine-associated receptor 1-like [K05051]
  123995934: trace amine-associated receptor 1-like [K05051]
  123998698: trace amine-associated receptor 13c-like [K05051]
  124017102: trace amine-associated receptor 1-like [K05051]
  124017103: trace amine-associated receptor 13c-like [K05051]
  124018291: trace amine-associated receptor 13c-like [K05051]
  124018292: trace amine-associated receptor 13c-like [K05051]
  124021284: trace amine-associated receptor 8c-like [K05051]
  124028591: trace amine-associated receptor 6-like [K05051]
  124030949: trace amine-associated receptor 13c-like [K05051]
  124031077: trace amine-associated receptor 13c-like [K05051]
  124031179: trace amine-associated receptor 13c-like [K05051]
  124031184: trace amine-associated receptor 13c-like [K05051]
  124031189: trace amine-associated receptor 13c-like [K05051]
  124031249: trace amine-associated receptor 13c-like [K05051]
  124031258: trace amine-associated receptor 13c-like [K05051]
  124031265: trace amine-associated receptor 13c-like [K05051]
  124031274: trace amine-associated receptor 13c-like [K05051]
  124031288: trace amine-associated receptor 8c-like [K05051]
  124031297: trace amine-associated receptor 6-like [K05051]
  123996747: neuromedin-U receptor 1-like [K05052]
  124002507: neuromedin-U receptor 2-like [K05052]
  124010015: neuromedin-U receptor 1-like [K05052]
  124020287: neuromedin-U receptor 2-like [K05052]
  124042088: neuromedin-U receptor 1-like [K05052]
  123994227: melanin-concentrating hormone receptor 2-like [K05054]
  124004717: melanin-concentrating hormone receptor 2-like [K05054]
  124033385: melanin-concentrating hormone receptor 2-like [K05054]
  lepr (123996867): leptin receptor [K05062]
  124038032: leptin receptor [K05062]
  124021050: prolactin receptor-like isoform X1 [K05080]
  prlra (124000836): prolactin receptor [K05081]
  prlrb (124034479): prolactin receptor [K05081]
  123994107: gamma-aminobutyric acid receptor subunit alpha-2-like [K05175]
  123999954: gamma-aminobutyric acid receptor subunit alpha-1-like [K05175]
  124007881: gamma-aminobutyric acid receptor subunit alpha-3-like [K05175]
  124011035: gamma-aminobutyric acid receptor subunit alpha-2-like [K05175]
  123995827: gamma-aminobutyric acid receptor subunit beta-3-like isoform X1 [K05181]
  124000155: gamma-aminobutyric acid receptor subunit beta-2 [K05181]
  gabrb2a (124011237): gamma-aminobutyric acid receptor subunit beta-2a isoform X1 [K05181]
  124022460: gamma-aminobutyric acid receptor subunit delta [K05184]
  gabrd (124045838): gamma-aminobutyric acid receptor subunit delta [K05184]
  123997395: gamma-aminobutyric acid receptor subunit gamma-3 [K05186]
  124019374: gamma-aminobutyric acid receptor subunit gamma-2-like isoform X1 [K05186]
  123990235: gamma-aminobutyric acid receptor subunit rho-3-like [K05190]
  123994919: gamma-aminobutyric acid receptor subunit rho-1-like [K05190]
  124001940: gamma-aminobutyric acid receptor subunit rho-1-like isoform X1 [K05190]
  124006920: gamma-aminobutyric acid receptor subunit rho-3-like [K05190]
  124046280: gamma-aminobutyric acid receptor subunit rho-1-like [K05190]
  124007242: gamma-aminobutyric acid receptor subunit beta-4-like isoform X1 [K05192]
  123993723: glycine receptor alpha-1 [K05193]
  glra1 (124010466): glycine receptor alpha-1 [K05193]
  glra2 (124024695): glycine receptor alpha-2 [K05194]
  124042974: glycine receptor alpha-2 [K05194]
  124001182: glycine receptor subunit alpha-3-like [K05195]
  glrbb (123993510): glycine receptor beta [K05196]
  124021172: glycine receptor beta [K05196]
  124026773: glutamate receptor 2-like [K05198]
  123993692: glutamate receptor 3-like isoform X1 [K05199]
  124010928: glutamate receptor 3-like isoform X1 [K05199]
  124000405: glutamate receptor 4 [K05200]
  gria4a (124006476): glutamate receptor 4 [K05200]
  gria4b (124012723): glutamate receptor 4 [K05200]
  124043557: glutamate receptor ionotropic, kainate 5-like isoform X1 [K05205]
  124035978: LOW QUALITY PROTEIN: glutamate receptor ionotropic, delta-2-like [K05207]
  124007311: glutamate receptor ionotropic, NMDA 1 [K05208]
  grin1b (124033994): glutamate receptor ionotropic, NMDA 1 [K05208]
  grin1a (124048905): glutamate receptor ionotropic, NMDA 1 [K05208]
  124039016: glutamate receptor ionotropic, NMDA 2C-like [K05211]
  123997340: glutamate receptor ionotropic, NMDA 2D-like [K05212]
  grin3a (124000425): glutamate receptor ionotropic, NMDA 3A [K05213]
  124047741: glutamate receptor ionotropic, NMDA 3A [K05213]
  124010711: glutamate receptor ionotropic, NMDA 3B-like [K05214]
  124033394: P2X purinoceptor 2 [K05216]
  p2rx2 (124035149): P2X purinoceptor 2 [K05216]
  124011331: P2X purinoceptor 3-like [K05217]
  p2rx4a (123989413): P2X purinoceptor 4 [K05218]
  124036175: P2X purinoceptor 4 [K05218]
  124033355: P2X purinoceptor 4-like isoform X1 [K05220]
  124010807: transient receptor potential cation channel subfamily V member 1 [K05222]
  nmbb (124035006): neuromedin B [K05223]
  124000435: gastrin-releasing peptide [K05224]
  apln (124011179): apelin [K05225]
  124002880: cholecystokinin-like isoform X1 [K05226]
  124042676: cholecystokinin-like [K05226]
  124032448: endothelin-3 [K05227]
  124001796: pro-opiomelanocortin A [K05228]
  124019353: pro-opiomelanocortin [K05228]
  pomca (124046762): proopiomelanocortin a [K05228]
  124026569: pro-neuropeptide Y-like [K05232]
  124039223: peptide Y-like [K05233]
  nts (123998017): neurotensin [K05235]
  124018665: neurotensin [K05235]
  123994065: somatostatin-2-like [K05237]
  123995831: somatostatin-1A-like [K05237]
  124009585: somatostatin-1-like [K05237]
  124041025: somatostatin-1-like [K05237]
  124022091: cortistatin [K05238]
  124032287: tachykinin 3 [K05240]
  tac3a (124046102): tachykinin 3 [K05240]
  124039911: uncharacterized protein LOC124039911 [K05241]
  124048309: protachykinin-1-like isoform X1 [K05241]
  npffl (124004208): neuropeptide FF-amide peptide [K05247]
  123997916: neuromedin U [K05249]
  nmu (124037102): neuromedin U [K05249]
  124018851: progonadoliberin-2-like [K05252]
  ghrl (124003807): ghrelin [K05254]
  123990260: corticoliberin-1-like [K05256]
  124002554: urocortin 2/3 [K05257]
  ucn3l (124020743): urocortin 2/3 [K05257]
  124039869: gastric inhibitory polypeptide-like [K05258]
  124048275: gastric inhibitory polypeptide-like [K05258]
  124032315: pro-glucagon-like [K05259]
  124042880: glucagon-1-like [K05259]
  ghrh (124031519): growth hormone-releasing hormone [K05260]
  123991080: pituitary adenylate cyclase-activating polypeptide [K05262]
  adcyap1b (124010128): pituitary adenylate cyclase-activating polypeptide [K05262]
  adcyap1a (124039787): pituitary adenylate cyclase-activating polypeptide [K05262]
  mlnr (123994030): growth hormone secretagogue receptor type 1 [K05266]
  npb (124002809): preproneuropeptide B [K05267]
  124018958: preproneuropeptide B [K05267]
  prlh2 (124039184): prolactin-releasing peptide [K05269]
  123992623: uncharacterized protein LOC123992623 [K05424]
  smtla (123992659): growth hormone [K05438]
  smtlb (123994908): growth hormone [K05438]
  gh1 (123999031): growth hormone [K05438]
  124016361: growth hormone [K05438]
  prl (123999159): prolactin [K05439]
  prl2 (124020533): prolactin [K05439]
  124037128: prolactin [K05439]
  123998723: thyroid hormone receptor alpha isoform X1 [K05547]
  tspo (124002882): translocator protein [K05770]
  124016654: translocator protein [K05770]
  123989618: D(5)-like dopamine receptor [K05840]
  124003886: D(1B) dopamine receptor-like [K05840]
  124018848: D(1B) dopamine receptor-like [K05840]
  124037244: D(1)-like dopamine receptor [K05840]
  drd6b (124039268): D(5)-like dopamine receptor [K05840]
  124040739: D(1C) dopamine receptor [K05840]
  124012304: thyroid hormone receptor beta isoform X1 [K08362]
  124010105: G-protein coupled receptor 54 [K08374]
  124040945: G-protein coupled receptor 54-like [K08374]
  124007392: neuropeptide FF receptor 2-like [K08375]
  124018425: galanin receptor type 2-like [K08375]
  124024791: QRFP-like peptide receptor [K08375]
  124029469: neuropeptide SIFamide receptor-like [K08375]
  124047936: neuropeptide FF receptor 2-like [K08375]
  124023556: neuropeptides B/W receptor type 2-like [K08377]
  124044972: neuropeptides B/W receptor type 2-like [K08377]
  124019541: pyroglutamylated RF-amide peptide receptor-like [K08378]
  qrfpra (124040725): pyroglutamylated RF-amide peptide receptor [K08378]
  124008677: P2Y purinoceptor 8-like [K08386]
  124011308: P2Y purinoceptor 8-like [K08386]
  124041360: P2Y purinoceptor 8-like isoform X1 [K08386]
  p2ry8 (124043743): P2Y purinoceptor 8 [K08386]
  p2ry11 (124016068): P2Y purinoceptor 11 isoform X1 [K08387]
  123992495: P2Y purinoceptor 13-like [K08388]
  123993842: P2Y purinoceptor 13-like [K08388]
  123993843: P2Y purinoceptor 14-like [K08388]
  124005482: P2Y purinoceptor 13-like [K08388]
  rxfp3.2b (123997838): relaxin family peptide receptor 3.2b [K08397]
  123999836: relaxin-3 receptor 1-like [K08397]
  124010156: relaxin-3 receptor 1-like [K08397]
  124012028: relaxin-3 receptor 1-like [K08397]
  124019832: relaxin-3 receptor 1-like [K08397]
  124022805: relaxin-3 receptor 1-like [K08397]
  124025549: relaxin-3 receptor 1-like [K08397]
  124037040: relaxin-3 receptor 1-like [K08397]
  rxfp3.3b (124045078): relaxin-3 receptor 1 [K08397]
  124047831: relaxin-3 receptor 1-like [K08397]
  lhb (124040276): lutropin subunit beta [K08521]
  124012863: glycoprotein hormones alpha chain 2 [K08522]
  agt (124040264): angiotensinogen [K09821]
  124037549: calcitonin-1-like isoform X1 [K12332]
  pdyn (124021731): proenkephalin B (prodynorphin) [K15840]
  124012722: endothelin-1-like [K16366]
  edn1 (124042738): endothelin-1 [K16366]
  124037309: membrane-associated progesterone receptor component 1-like [K17278]
  124048567: relaxin-3-like [K22000]
  insl5a (124038036): insulin-like 5 [K22001]
  124042108: insulin-like 5 [K22001]
  124001104: tuberoinfundibular peptide of 39 residues [K23143]
  pth2 (124045382): tuberoinfundibular peptide of 39 residues [K23143]
  uts2d (123991180): urotensin-2B [K24267]
  123996366: urotensin-2B [K24267]
  124030243: ly6/PLAUR domain-containing protein 6-like [K25367]
  124042699: pro-FMRFamide-related neuropeptide VF [K25692]
  spx (124019224): spexin [K25694]
  paqr9 (124014374): membrane progestin receptor epsilon [K26170]
  tmem97 (123992486): sigma intracellular receptor 2 [K26171]

The pathway described above: Neuroactive ligand-receptor interaction - Oncorhynchus gorbuscha (pink salmon)
KEGG pathway ogo04080
